Glycogen biosynthesis in Paenibacillus oryzae

Class: Glycan biosynthesis. Proteins placed by automatic annotation (unreviewed entries).

Member: glucose-1-phosphate adenylyltransferase (EC 2.7.7.27). Genes: glgC (A7K91_23470, A0A1A5YBU9)
  alpha-D-glucose 1-phosphate + ATP + H(+) = ADP-alpha-D-glucose + diphosphate [RHEA:12120]
Member: starch synthase (EC 2.4.1.21). Genes: glgA (A7K91_23460, A0A1A5YBT7)
  [(1->4)-alpha-D-glucosyl](n) + ADP-alpha-D-glucose = [(1->4)-alpha-D-glucosyl](n+1) + ADP + H(+) [RHEA:18189]
Other members. Genes: glgB (A7K91_23475, A0A1A5YBV2)
